A KEGG organism pathway
Organism: Dasypus novemcinctus (nine-banded armadillo) (Eukaryotes > Animals > Mammals > other Eutheria)
Projected from a reference pathway through KEGG orthologs, so not all of it need apply to this organism.

[Genes]
  ATP4A (101442103): potassium-transporting ATPase alpha chain 1 [K01542; EC 7.2.2.19]
  ATP4B (101419560): potassium-transporting ATPase subunit beta [K01543; EC 7.2.2.19]
  ATP6V1A (101423869): V-type proton ATPase catalytic subunit A [K02145; EC 7.1.2.2]
  ATP6V0D2 (101430782): V-type proton ATPase subunit d 2 isoform X1 [K02146]
  ATP6V0D1 (101439719): V-type proton ATPase subunit d 1 [K02146]
  ATP6V1B1 (101419014): V-type proton ATPase subunit B, kidney isoform [K02147]
  ATP6V1B2 (101429637): V-type proton ATPase subunit B, brain isoform [K02147]
  ATP6V1C1 (101428578): V-type proton ATPase subunit C 1 [K02148]
  ATP6V1C2 (101435586): V-type proton ATPase subunit C 2 isoform X4 [K02148]
  ATP6V1D (101427733): V-type proton ATPase subunit D [K02149]
  ATP6V1E2 (101411644): V-type proton ATPase subunit E 2 [K02150]
  ATP6V1E1 (101433846): V-type proton ATPase subunit E 1 [K02150]
  ATP6V1F (101429634): V-type proton ATPase subunit F [K02151]
  101442355: V-type H+-transporting ATPase subunit F [K02151]
  ATP6V1G2 (101414894): V-type proton ATPase subunit G 2 isoform X1 [K02152]
  101418970: V-type H+-transporting ATPase subunit G [K02152]
  ATP6V1G3 (101420809): V-type proton ATPase subunit G 3 [K02152]
  101429654: V-type H+-transporting ATPase subunit G [K02152]
  101441323: V-type H+-transporting ATPase subunit G [K02152]
  ATP6V1G1 (101443829): V-type proton ATPase subunit G 1 [K02152]
  ATP6V0E2 (101431715): V-type proton ATPase subunit e 2 [K02153]
  ATP6V0E1 (111765656): V-type proton ATPase subunit e 1 [K02153]
  TCIRG1 (101413115): V-type proton ATPase 116 kDa subunit a [K02154]
  ATP6V0A2 (101413935): V-type proton ATPase 116 kDa subunit a [K02154]
  ATP6V0A4 (101435750): V-type proton ATPase 116 kDa subunit a [K02154]
  ATP6V0A1 (101446774): V-type proton ATPase 116 kDa subunit a isoform X5 [K02154]
  ATP6V0C (101442162): V-type proton ATPase 16 kDa proteolipid subunit [K02155]
  SLC4A1 (101416349): solute carrier family 4 (anion exchanger), member 1 [K06573]
  101428126: solute carrier family 12 (potassium/chloride transporter), member 7 [K13627]
  CA2 (101432091): carbonic anhydrase 2 [K18245; EC 4.2.1.1]

The pathway described above: Collecting duct acid secretion - Dasypus novemcinctus (nine-banded armadillo)
KEGG pathway dnm04966
Class: Organismal Systems > Excretory system
